# Teichoic acid biosynthesis - Diaphorobacter ruginosibacter
KEGG pathway drg00552
Organism: Diaphorobacter ruginosibacter (Prokaryotes > Bacteria > Betaproteobacteria > Diaphorobacter)
Genes are placed on KEGG's reference pathway by orthology. The organism may not use every step.
Only part of this genome's gene assignments is listed here.
Class: Metabolism > Glycan biosynthesis and metabolism

[Reactions]
* di-trans,poly-cis-Undecaprenyl diphosphate => di-trans,poly-cis-Undecaprenyl phosphate. di-trans,poly-cis-Undecaprenyl diphosphate + H2O <=> di-trans,poly-cis-Undecaprenyl phosphate + Orthophosphate (R05627, EC 3.6.1.27). Catalysed by undecaprenyl-diphosphatase: H9K76_16845; undecaprenyl-diphosphatase: H9K76_21985.
